Organism: Mus musculus (translated from human by orthology)

Regulation collected from pathway and interaction resources:
Cdk8 (Cyclin-dependent kinase 8) acts on [this gene product] [HINT, HPRD, PhosphoPoint; PMID 20098423, 25792360, 29568061, 32707033, 14638676, 14983011]
Foxp3 (Forkhead box protein P3) regulates transcription of [this gene product] [HTRIdb; PMID 20554955]
Binding partners, no direction known: Abl1 [DOMINO, SPIKE; PMID 19290556]; Crebbp [HPRD, Lit-BM-17; PMID 17641689]; Lck [DOMINO, SPIKE; PMID 19290556]; Med1 [HINT, HPRD; PMID 20098423, 25792360, 33961781, 14983011, 17641689]; Med10 [HINT, SPIKE; PMID 14576168, 15175163, 24882805, 33961781, 35271311, 17145710]; Med14 [HINT, IntAct; PMID 24882805, 25792360, 35271311]; Med16 [HINT, IntAct; PMID 24882805, 25792360, 33707221, 33958484, 35271311, 36201575]; Med23 [HINT, IntAct; PMID 24882805, 25281560, 25792360, 33707221, 33958484, 33961781, 36201575]; Med24 [HINT, IntAct; PMID 24882805, 25792360, 33961781, 35271311]; Med26 [HINT, SPIKE; PMID 15175163, 21729782, 17145710]; Med29 [HINT, SPIKE; PMID 15175163, 33961781, 35271311, 17145710]; Med4 [HINT, SPIKE; PMID 14638676, 25281560, 33961781, 35271311]; Med9 [HINT, HPRD, SPIKE; PMID 14638676, 15175163, 35271311, 17145710]; Rara [HPRD, Lit-BM-17, SPIKE; PMID 17641689]; Rxra [HPRD, IntAct, Lit-BM-17, SPIKE; PMID 17641689]

Target: Med25
Identifier: A0A140LHG7